(R)-pantothenate biosynthesis in Aplosporella prunicola CBS 121167

Class: Cofactor biosynthesis. Proteins placed by automatic annotation (unreviewed entries).

Sub-pathway: (R)-pantoate from 3-methyl-2-oxobutanoate
Step 1 of 2: 3-methyl-2-oxobutanoate hydroxymethyltransferase (EC 2.1.2.11). Genes: K452DRAFT_238533 (A0A6A6AV38)
  (6R)-5,10-methylene-5,6,7,8-tetrahydrofolate + 3-methyl-2-oxobutanoate + H2O = 2-dehydropantoate + (6S)-5,6,7,8-tetrahydrofolate [RHEA:11824]

Sub-pathway: (R)-pantothenate from (R)-pantoate and beta-alanine
Step 1 of 1: pantoate--beta-alanine ligase (AMP-forming) (EC 6.3.2.1). Genes: K452DRAFT_285935 (A0A6A6BM34)
  (R)-pantoate + beta-alanine + ATP = (R)-pantothenate + AMP + diphosphate + H(+) [RHEA:10912]
